Pathway: Oxidative phosphorylation - Campylobacter rectus
KEGG pathway crx00190
Organism: Campylobacter rectus (Prokaryotes > Bacteria > Campylobacterota > Campylobacter)
Derived from the reference map by orthology, which does not show that the pathway is active here.
Class: Metabolism > Energy metabolism

Reactions:
* Succinate + Quinone => Fumarate + Hydroquinone. Quinone + Succinate <=> Hydroquinone + Fumarate (R02164, EC 1.3.5.1). Catalysed by succinate dehydrogenase flavoprotein subunit: frdA (CRECT_0617); succinate dehydrogenase iron-sulfur subunit: frdB (CRECT_0618); succinate dehydrogenase subunit C: frdC (CRECT_0616).
* Ubiquinone + NADH + H+ => Ubiquinol + NAD+. Ubiquinone + NADH + H+ + 4 H+ <=> Ubiquinol + NAD+ + 4 H+ (R11945, EC 7.1.1.2). Catalysed by NADH-quinone oxidoreductase subunit F: CRECT_1493.

Other genes on the map:
* petA (CRECT_1789): ubiquinol cytochrome c oxidoreductase PetABC, 2Fe-2S subunit [K00411; EC 7.1.1.8]
* petB (CRECT_1790): ubiquinol cytochrome c oxidoreductase PetABC, cytochrome b subunit [K00412]
* petC (CRECT_1791): ubiquinol cytochrome c oxidoreductase PetABC, membrane-bound cytochrome c subunit [K00413]
* ccoN (CRECT_0366): cytochrome c oxidase CcoNOPQ, cbb3-type, subunit I [K00404; EC 7.1.1.9]
* ccoO (CRECT_0367): cytochrome c oxidase CcoNOPQ, cbb3-type, membrane-bound monoheme cytochrome c subunit II [K00405]
* ccoQ (CRECT_0368): cytochrome c oxidase CcoNOPQ, cbb3-type, subunit IV [K00407]
* ccoP (CRECT_0369): cytochrome c oxidase CcoNOPQ, cbb3-type, membrane-bound monoheme cytochrome c subunit III [K00406]
* cioA (CRECT_2397): cyanide-insensitive cytochrome oxidase CioAB, subunit I [K00425; EC 7.1.1.7]
* cioB (CRECT_2398): cyanide-insensitive cytochrome oxidase CioAB, subunit II [K00426; EC 7.1.1.7]
* cccA1 (CRECT_1714): periplasmic monoheme cytochrome c553 [K08738]
* cccA2 (CRECT_1715): periplasmic monoheme cytochrome c553 [K08738]
* atpA (CRECT_1993): ATP synthase, F1 complex, alpha subunit [K02111; EC 7.1.2.2, 7.2.2.1]
* atpD (CRECT_1991): ATP synthase, F1 complex, beta subunit [K02112; EC 7.1.2.2, 7.2.2.1]
* atpG (CRECT_1992): ATP synthase, F1 complex, gamma subunit [K02115]
* atpH (CRECT_1994): ATP synthase, F1 complex, delta subunit [K02113]
* atpC (CRECT_1990): ATP synthase, F1 complex, epsilon subunit [K02114]
* atpB (CRECT_1369): ATP synthase, F0 complex, a subunit [K02108]
* atpF (CRECT_1995): ATP synthase, F0 complex, b subunit [K02109]
* atpF' (CRECT_1996): ATP synthase, F0 complex, b' subunit [K02109]
* atpE (CRECT_0490): ATP synthase, F0 complex, c subunit [K02110]
* ppa (CRECT_1594): inorganic pyrophosphatase [K01507; EC 3.6.1.1]
* ppk (CRECT_0781): polyphosphate kinase [K00937; EC 2.7.4.1]
* ppk2 (CRECT_1391): polyphosphate kinase 2 [K22468; EC 2.7.4.34]

Modules complete in this genome:
* Cytochrome c oxidase, cbb3-type (M00156)
* Cytochrome bc1 complex respiratory unit (M00151)
* F-type ATPase, prokaryotes and chloroplasts (M00157)
